Oxidative phosphorylation in Gyrodactylus salaris

Class: Energy metabolism. Proteins placed by automatic annotation (unreviewed entries).

Member: cytochrome-c oxidase (EC 7.1.1.9). Genes: COI (A1YEB1), cox1 (A2D6F0), COX1 (A7KQG3), CO1 (A9X5F5), Q7GQP1, Q85AJ7, Q85AS4, Q85AT9, Q85B38, Q85B48, Q85B78, Q85BZ0, Q85C55, Q85JW0, Q85JW1, Q85JW2, Q85JW3, Q8HB08, Q8HB09, Q8HB98, Q8HC08, Q8HF64, Q8HGH7
  4 Fe(II)-[cytochrome c] + O2 + 8 H(+)(in) = 4 Fe(III)-[cytochrome c] + 2 H2O + 4 H(+)(out) [RHEA:11436]
